MapMan bin: Amino acid metabolism > biosynthesis > glutamate family > glutamate-derived amino acids > ornithine
Species: Marchantia polymorpha
Database: MapMan bin assignment (PLAZA 5.0)
Identifier: 4.1.1.1.1
Parent bin: Amino acid metabolism > biosynthesis > glutamate family > glutamate-derived amino acids
Child terms with annotated genes: Amino acid metabolism > biosynthesis > glutamate family > glutamate-derived amino acids > ornithine > N-acetylglutamate synthase (2); Amino acid metabolism > biosynthesis > glutamate family > glutamate-derived amino acids > ornithine > N-acetylglutamate kinase (1); Amino acid metabolism > biosynthesis > glutamate family > glutamate-derived amino acids > ornithine > N-acetylglutamate-5-phosphate reductase (1); Amino acid metabolism > biosynthesis > glutamate family > glutamate-derived amino acids > ornithine > N2-acetylornithine aminotransferase (1); Amino acid metabolism > biosynthesis > glutamate family > glutamate-derived amino acids > ornithine > N2-acetylornithine:glutamate acetyltransferase (1); Amino acid metabolism > biosynthesis > glutamate family > glutamate-derived amino acids > ornithine > N2-acetylornithine deacetylase (1)

Amino acid metabolism > biosynthesis > glutamate family > glutamate-derived amino acids > ornithine > N-acetylglutamate synthase (2):
- Mapoly0138s0041
- Mapoly0147s0030

Amino acid metabolism > biosynthesis > glutamate family > glutamate-derived amino acids > ornithine > N-acetylglutamate kinase (1):
Mapoly0031s0070

Amino acid metabolism > biosynthesis > glutamate family > glutamate-derived amino acids > ornithine > N-acetylglutamate-5-phosphate reductase (1):
Mapoly0036s0058

Amino acid metabolism > biosynthesis > glutamate family > glutamate-derived amino acids > ornithine > N2-acetylornithine aminotransferase (1):
- Mapoly0013s0064

Amino acid metabolism > biosynthesis > glutamate family > glutamate-derived amino acids > ornithine > N2-acetylornithine:glutamate acetyltransferase (1):
Mapoly0082s0028

Amino acid metabolism > biosynthesis > glutamate family > glutamate-derived amino acids > ornithine > N2-acetylornithine deacetylase (1):
Mapoly0013s0175
